A KEGG organism pathway
Organism: Citrobacter koseri (Prokaryotes > Bacteria > Enterobacteria > Citrobacter)
The steps and any description are KEGG's general ones. This genome's genes are matched to them by orthology.

[Reaction sequence 1]
1) D-Galactose <=> alpha-D-Galactose (R10619, EC 5.1.3.3). Catalysed by aldose 1-epimerase: CKO_00241, CKO_02379.
2) alpha-D-Galactose => alpha-D-Galactose 1-phosphate. ATP + alpha-D-Galactose <=> ADP + alpha-D-Galactose 1-phosphate (R01092, EC 2.7.1.6). Catalysed by galactokinase: CKO_02378.
3) alpha-D-Galactose 1-phosphate + UDP-glucose <=> UDP-alpha-D-galactose + D-Glucose 1-phosphate. UDP-glucose + alpha-D-Galactose 1-phosphate <=> D-Glucose 1-phosphate + UDP-alpha-D-galactose (R00955, EC 2.7.7.12). Catalysed by UDPglucose--hexose-1-phosphate uridylyltransferase: CKO_02377.
4) UDP-alpha-D-galactose <=> UDP-glucose. UDP-glucose <=> UDP-alpha-D-galactose (R00291, EC 5.1.3.2). Catalysed by UDP-glucose 4-epimerase: CKO_02376.

[Further reactions]
  UDP-alpha-D-galactose <=> UDP-alpha-D-galactofuranose (R00505, EC 5.4.99.9). Catalysed by UDP-galactopyranose mutase: CKO_00754.
  2-Dehydro-3-deoxy-D-galactonate => 2-Dehydro-3-deoxy-6-phospho-D-galactonate. ATP + 2-Dehydro-3-deoxy-D-galactonate <=> ADP + 2-Dehydro-3-deoxy-6-phospho-D-galactonate (R03387, EC 2.7.1.58). Catalysed by 2-dehydro-3-deoxygalactonokinase: CKO_00003.
  2-Dehydro-3-deoxy-6-phospho-D-galactonate => D-Glyceraldehyde 3-phosphate. 2-Dehydro-3-deoxy-6-phospho-D-galactonate <=> Pyruvate + D-Glyceraldehyde 3-phosphate (R01064, EC 4.1.2.21). Catalysed by 2-dehydro-3-deoxyphosphogalactonate aldolase: CKO_00004.
  D-Tagatose 6-phosphate <=> D-Tagatose 1,6-bisphosphate. D-Tagatose 6-phosphate + ATP <=> D-Tagatose 1,6-bisphosphate + ADP (R03236, EC 2.7.1.11). Catalysed by 6-phosphofructokinase 1: CKO_03085; 6-phosphofructokinase 2: CKO_01748.
  D-Tagatose 1,6-bisphosphate <=> Glycerone phosphate + D-Glyceraldehyde 3-phosphate (R01069, EC 4.1.2.40). Catalysed by tagatose 1,6-diphosphate aldolase GatY/KbaY: CKO_04537; D-tagatose-1,6-bisphosphate aldolase subunit GatZ/KbaZ: CKO_04530.
  D-Tagatose 6-phosphate <=> D-Tagatose 1,6-bisphosphate. CTP + D-Tagatose 6-phosphate <=> CDP + D-Tagatose 1,6-bisphosphate (R03237, EC 2.7.1.11). Catalysed by 6-phosphofructokinase 1: CKO_03085; 6-phosphofructokinase 2: CKO_01748.
  D-Tagatose 6-phosphate <=> D-Tagatose 1,6-bisphosphate. UTP + D-Tagatose 6-phosphate <=> UDP + D-Tagatose 1,6-bisphosphate (R03238, EC 2.7.1.11). Catalysed by 6-phosphofructokinase 1: CKO_03085; 6-phosphofructokinase 2: CKO_01748.
  D-Tagatose 6-phosphate <=> D-Tagatose 1,6-bisphosphate. ITP + D-Tagatose 6-phosphate <=> IDP + D-Tagatose 1,6-bisphosphate (R03239, EC 2.7.1.11). Catalysed by 6-phosphofructokinase 1: CKO_03085; 6-phosphofructokinase 2: CKO_01748.
  D-Galactose <=> D-Tagatose (R13545, EC 5.3.1.4). Catalysed by L-arabinose isomerase: CKO_03320.
  Lactose => alpha-D-Glucose + D-Galactose. Lactose + H2O <=> alpha-D-Glucose + D-Galactose (R01678, EC 3.2.1.23). Catalysed by beta-galactosidase: CKO_02825.
  alpha-D-Glucose <=> alpha-D-Glucose 6-phosphate. ATP + alpha-D-Glucose <=> ADP + alpha-D-Glucose 6-phosphate (R01786, EC 2.7.1.2). Catalysed by glucokinase: CKO_00412.
  Galactan => D-Galactose. Galactan + H2O <=> D-Galactose + Galactan (R01105, EC 3.2.1.23). Catalysed by beta-galactosidase: CKO_02825.
  Sucrose => D-Glucose + D-Fructose. Sucrose + H2O <=> D-Fructose + D-Glucose (R00801, EC 3.2.1.20, 3.2.1.26). Catalysed by alpha-glucosidase: CKO_02297, CKO_02764; beta-fructofuranosidase: CKO_02944.
  Raffinose => Melibiose. Raffinose + H2O <=> Melibiose + D-Fructose (R02410, EC 3.2.1.26). Catalysed by beta-fructofuranosidase: CKO_02944.
  Stachyose => D-Gal alpha 1->6D-Gal alpha 1->6D-Glucose. Stachyose + H2O <=> D-Gal alpha 1->6D-Gal alpha 1->6D-Glucose + D-Fructose (R03635, EC 3.2.1.26). Catalysed by beta-fructofuranosidase: CKO_02944.
  D-Glucose 1-phosphate <=> UDP-glucose. UTP + D-Glucose 1-phosphate <=> Diphosphate + UDP-glucose (R00289, EC 2.7.7.9). Catalysed by UTP--glucose-1-phosphate uridylyltransferase: CKO_00745, CKO_01314.
  D-Glucose 1-phosphate <=> alpha-D-Glucose 6-phosphate (R00959, EC 5.4.2.2). Catalysed by phosphoglucomutase: CKO_02471.
  N-Acetyl-D-galactosamine => N-Acetyl-D-galactosamine 6-phosphate. N-Acetyl-D-galactosamine + Protein N(pi)-phospho-L-histidine <=> N-Acetyl-D-galactosamine 6-phosphate + Protein histidine (R08366, EC 2.7.1.-). Catalysed by N-acetylgalactosamine PTS system EIIA component: CKO_04534; N-acetylgalactosamine PTS system EIIB component: CKO_04531; N-acetylgalactosamine PTS system EIIC component: CKO_04532; N-acetylgalactosamine PTS system EIID component: CKO_04533.
  N-Acetyl-D-galactosamine 6-phosphate => D-Galactosamine 6-phosphate. N-Acetyl-D-galactosamine 6-phosphate + H2O <=> D-Galactosamine 6-phosphate + Acetate (R05168, EC 3.5.1.-). Catalysed by N-acetylgalactosamine-6-phosphate deacetylase: CKO_04535.
  D-Galactosamine 6-phosphate => D-Tagatose 6-phosphate. D-Galactosamine 6-phosphate + H2O <=> D-Tagatose 6-phosphate + Ammonia (R08365, EC 3.5.99.-). Catalysed by D-galactosamine 6-phosphate deaminase/isomerase: CKO_04536.
  D-Galactosamine => D-Galactosamine 6-phosphate. D-Galactosamine + Protein N(pi)-phospho-L-histidine <=> D-Galactosamine 6-phosphate + Protein histidine (R08367, EC 2.7.1.-). Catalysed by N-acetylgalactosamine PTS system EIIA component: CKO_04534.

This pathway is Galactose metabolism - Citrobacter koseri.
KEGG pathway cko00052
Class: Metabolism > Carbohydrate metabolism

[Modules complete in this genome]
  Galactose degradation, Leloir pathway, galactose => alpha-D-glucose-1P (M00632)
  UDP-Gal biosynthesis, Gal => UDP-Gal (M00554)
  UDP-Galf biosynthesis, UDP-Glc => UDP-Galf (M01004)
